Phospholipid metabolism in Ferrovum myxofaciens

Class: Lipid metabolism. Proteins placed by automatic annotation (unreviewed entries).

Member: acyl phosphate:glycerol-3-phosphate acyltransferase (EC 2.3.1.275). Genes: plsY (FEMY_05770, A0A8F3IH44)
  an acyl phosphate + sn-glycerol 3-phosphate = a 1-acyl-sn-glycero-3-phosphate + phosphate [RHEA:34075]
Member: phosphate acyltransferase (EC 2.3.1.274). Genes: plsX (FEMY_01980, A0A8F3E1X3)
  a fatty acyl-[ACP] + phosphate = an acyl phosphate + holo-[ACP] [RHEA:42292]
